# Ribosome biogenesis in eukaryotes - Agreia sp. COWG
KEGG pathway agx03008
Organism: Agreia sp. COWG (Prokaryotes > Bacteria > Actinomycetota > Agreia)
Projected from a reference pathway through KEGG orthologs, so not all of it need apply to this organism.
Class: Genetic Information Processing > Translation

[Genes]
  rnc (AGREI_1016): Ribonuclease 3 [K03685; EC 3.1.26.3]
  orn (AGREI_1179): Oligoribonuclease [K13288; EC 3.1.-.-]
